L-leucine biosynthesis in Heliomicrobium modesticaldum Ice1

Class: Amino-acid biosynthesis. Proteins placed by automatic annotation (unreviewed entries).

Sub-pathway: L-leucine from 3-methyl-2-oxobutanoate
Step 3 of 4: 3-isopropylmalate dehydrogenase (EC 1.1.1.85). Genes: leuB (HM1_1518, B0TCR4)
  (2R,3S)-3-isopropylmalate + NAD(+) = 4-methyl-2-oxopentanoate + CO2 + NADH [RHEA:32271]
Step 4 of 4: branched-chain-amino-acid transaminase (EC 2.6.1.42). Genes: ilvE (HM1_2487, B0TAI6)
  L-leucine + 2-oxoglutarate = 4-methyl-2-oxopentanoate + L-glutamate [RHEA:18321]
  L-valine + 2-oxoglutarate = 3-methyl-2-oxobutanoate + L-glutamate [RHEA:24813]
  L-isoleucine + 2-oxoglutarate = (S)-3-methyl-2-oxopentanoate + L-glutamate [RHEA:24801]
Step 4 of 4: branched-chain-amino-acid transaminase (EC 2.6.1.42). Genes: ilvE (HM1_1510, B0TCQ6)
  L-isoleucine + 2-oxoglutarate = (S)-3-methyl-2-oxopentanoate + L-glutamate [RHEA:24801]
  L-valine + 2-oxoglutarate = 3-methyl-2-oxobutanoate + L-glutamate [RHEA:24813]
  L-leucine + 2-oxoglutarate = 4-methyl-2-oxopentanoate + L-glutamate [RHEA:18321]
